Non-homologous end-joining - Solicola gregarius
KEGG pathway sgrg03450
Organism: Solicola gregarius (Prokaryotes > Bacteria > Actinomycetota > Solicola)
The steps and any description are KEGG's general ones. This genome's genes are matched to them by orthology.
Class: Genetic Information Processing > Replication and repair

[Genes]
  L0C25_19580: Ku protein [K10979]
  ligD (L0C25_00250): non-homologous end-joining DNA ligase [K01971; EC 6.5.1.1]
  L0C25_22010: ATP-dependent DNA ligase [K01971; EC 6.5.1.1]
